L-methionine biosynthesis via de novo pathway in Cynoglossus semilaevis

Class: Amino-acid biosynthesis. Proteins placed by automatic annotation (unreviewed entries).

Sub-pathway: L-methionine from L-homocysteine (MetH route)
Step 1 of 1: methionine synthase (EC 2.1.1.13). Genes: ENSCSEG00000002667.1 (A0A3P8UP30)
  (6S)-5-methyl-5,6,7,8-tetrahydrofolate + L-homocysteine = (6S)-5,6,7,8-tetrahydrofolate + L-methionine [RHEA:11172]

Not placed at a step:
Other members. Genes: ENSCSEG00000003431.1 (A0A3P8UYK3), ENSCSEG00000013233.1 (A0A3P8W2K9), ENSCSEG00000018700.1 (A0A3P8WRU1)
